Cytokinins-O-glucoside biosynthesis

Organism: Saccharum spontaneum
Source: Plant Reactome R-SSP-1119473; GO: cytokinin biosynthetic process (GO:0009691)

Inferred computationally, by protein orthology, from the curated rice pathway; names of forms and residue numbers follow that pathway's proteins.

Part of: Hormone signaling, transport, and metabolism

Steps (the source gives no order):

1. trans-zeatin+UDP-D-glucose->trans-zeatin-O-glucoside+UDP
Equation: trans-zeatin + UDP-Glc -> trans-zeatin-O-glucoside + UDP
Takes place in: cytosol
Catalysed by: Trans-zeatin O-beta-D-glucosyltransferase, trans-zeatin O-beta-D-glucosyltransferase activity (EC 2.4.1.203)
Where:
  UDP-Glc = UDP-alpha-D-glucose(2-)
  Trans-zeatin O-beta-D-glucosyltransferase = any of Homologues of cytokinin-N-glucosyltransferase (LOC_OS07G13800.1), Homologues of cytokinin-N-glucosyltransferase 1 (LOC_OS03G60960.1), Sspon.02G0021780-5P, Homologues of cytokinin-O-glucosyltransferase 2 (LOC_OS02G36840.1), Homologues of cytokinin-O-glucosyltransferase 2 (LOC_OS02G51930.1), Sspon.05G0026710-1B, Homologues of cytokinin-O-glucosyltransferase 2 (LOC_OS04G37820.1), Homologues of flavonol-3-O-glycoside-7-O-glucosyltransferase 1 (LOC_OS01G08090.1)
  Homologues of cytokinin-N-glucosyltransferase (LOC_OS07G13800.1) = any of Sspon.02G0021710-2B, Sspon.02G0021780-4P
  Homologues of cytokinin-N-glucosyltransferase 1 (LOC_OS03G60960.1) = any of Sspon.01G0031480-1A, Sspon.08G0017870-2C, Sspon.08G0017870-3D, Sspon.01G0031510-1A, Sspon.08G0017870-1B
  Homologues of cytokinin-O-glucosyltransferase 2 (LOC_OS02G36840.1) = any of Sspon.04G0009760-2P, Sspon.04G0009760-3C, Sspon.04G0009760-3P
  Homologues of cytokinin-O-glucosyltransferase 2 (LOC_OS02G51930.1) = any of Sspon.04G0003030-1A, Sspon.04G0003030-4D
  Homologues of cytokinin-O-glucosyltransferase 2 (LOC_OS04G37820.1) = any of Sspon.05G0010210-1A, Sspon.05G0010210-4D, Sspon.05G0010240-1P, Sspon.05G0038050-1D, Sspon.05G0010210-3C
  Homologues of flavonol-3-O-glycoside-7-O-glucosyltransferase 1 (LOC_OS01G08090.1) = any of Sspon.03G0036440-3D, Sspon.03G0036440-2C, Sspon.03G0036440-1B

2. dihydrozeatin+UDP-D-glucose->dihydrozeatin-O-glucoside+UDP
Equation: dihydrozeatin + UDP-Glc -> dihydrozeatin-O-glucoside + UDP
Takes place in: cytosol
Catalysed by: Trans-zeatin O-beta-D-glucosyltransferase, glycosyltransferase activity (EC 2.4)

3. cis-zeatin+UDP-D-glucose->cis-zeatin-O-glucoside+UDP
Equation: cis-zeatin + UDP-Glc -> cis-zeatin-O-glucoside + UDP
Takes place in: cytosol
Catalysed by: Cis-zeatin O-beta-D-glucosyltransferase, cis-zeatin O-beta-D-glucosyltransferase activity (EC 2.4.1.215)
Where:
  Cis-zeatin O-beta-D-glucosyltransferase = any of Homologues of cytokinin-N-glucosyltransferase 1 (LOC_OS03G60960.1), Homologues of cytokinin-O-glucosyltransferase 2 (LOC_OS02G36840.1), Homologues of cytokinin-O-glucosyltransferase 2 (LOC_OS02G51930.1), Sspon.05G0026710-1B, Homologues of cytokinin-O-glucosyltransferase 2 (LOC_OS04G37820.1), Homologues of flavonol-3-O-glycoside-7-O-glucosyltransferase 1 (LOC_OS01G08090.1)

4. dihydrozeatin-9-N-glucoside+UDP-D-glucose->dihydrozeatin-9-N-glucoside-O-glucoside+UDP
Equation: dihydrozeatin-9-N-glucoside + UDP-Glc -> dihydrozeatin-9-N-glucoside-O-glucoside + UDP
Takes place in: cytosol
Catalysed by: Trans-zeatin O-beta-D-glucosyltransferase, glycosyltransferase activity (EC 2.4)
Where:
  dihydrozeatin-9-N-glucoside = 9-(alpha-D-glucosyl)dihydrozeatin

Members (22): Sspon.01G0031480-1A, Sspon.01G0031510-1A, Sspon.02G0021710-2B, Sspon.02G0021780-4P, Sspon.02G0021780-5P, Sspon.03G0036440-1B, Sspon.03G0036440-2C, Sspon.03G0036440-3D, Sspon.04G0003030-1A, Sspon.04G0003030-4D, Sspon.04G0009760-2P, Sspon.04G0009760-3C, Sspon.04G0009760-3P, Sspon.05G0010210-1A, Sspon.05G0010210-3C, Sspon.05G0010210-4D, Sspon.05G0010240-1P, Sspon.05G0026710-1B, Sspon.05G0038050-1D, Sspon.08G0017870-1B, Sspon.08G0017870-2C, Sspon.08G0017870-3D